Cell wall organisation > cellulose > cellulose synthase complex (CSC) > CSC components > cellulose synthase (CesA)
Lolium perenne, MapMan bin assignment (PLAZA 5.0)

Identifier: 21.1.1.1.1
Parent bin: Cell wall organisation > cellulose > cellulose synthase complex (CSC) > CSC components

Genes assigned to this bin (7):
V3.Lp_chr1_0G4680 V3.Lp_chr2_0G3198 V3.Lp_chr3_0G17164 V3.Lp_chr4_0G1798 V3.Lp_chr4_0G3078 V3.Lp_chr5_0G13150 V3.Lp_scaffold_7580G4
